Multi-process regulation > calcium-dependent signalling > CBL-CIPK calcium sensor and kinase complex
Zea mays, MapMan bin assignment (PLAZA 5.0)

Identifier: 27.7.6
Parent bin: Multi-process regulation > calcium-dependent signalling
Child terms with annotated genes: Multi-process regulation > calcium-dependent signalling > CBL-CIPK calcium sensor and kinase complex > calcium sensor (CBL) (13); Multi-process regulation > calcium-dependent signalling > CBL-CIPK calcium sensor and kinase complex > CBL-dependent protein kinase (CIPK) (43)

Multi-process regulation > calcium-dependent signalling > CBL-CIPK calcium sensor and kinase complex > calcium sensor (CBL) (13):
LOC100282538 LOC100191578 LOC100284839 LOC103640805 Zm00001eb139490 LOC101027228 LOC100283705 LOC100285616 LOC100192607 LOC100282800 LOC100193926 LOC100284952 LOC103637075

Multi-process regulation > calcium-dependent signalling > CBL-CIPK calcium sensor and kinase complex > CBL-dependent protein kinase (CIPK) (43):
LOC103633588, LOC103640868, LOC100284454, LOC100281650, LOC103633559, LOC100193471, LOC103635733, LOC100193569, LOC100141385, LOC100384585, LOC100281326, LOC103634924, LOC541785, LOC103640737, LOC100192864, LOC100281727, LOC103653479, LOC100273851, LOC100274837, LOC103635843, LOC107521948, LOC100281511, LOC100191755, LOC103629772, LOC100280653,
LOC103650471, LOC100382328, LOC100193758, LOC100284744, LOC100382276, LOC100381968, LOC100280939, LOC100281467, LOC100037796, LOC103634959, LOC100283368, LOC103640734, LOC100280494, LOC100281661, LOC100285849, LOC103654347, LOC103636630, LOC100383954
